MapMan bin: RNA biosynthesis > organelle machinery > RNA polymerase activities > plastid-encoded RNA polymerase (PEP) complex > essential co-factor components > component PAP5/TAC12
Species: Vanilla planifolia
Database: MapMan bin assignment (PLAZA 5.0)
Identifier: 15.6.1.2.2.5
Parent bin: RNA biosynthesis > organelle machinery > RNA polymerase activities > plastid-encoded RNA polymerase (PEP) complex > essential co-factor components

Genes assigned to this bin (2):
- HPP92_001892
- HPP92_001893
